Cell cycle organisation > organelle division > mitochondrion and peroxisome division > dynamin-like protein (DRP3)
Brachypodium distachyon, MapMan bin assignment (PLAZA 5.0)

Identifier: 13.6.2.1
Parent bin: Cell cycle organisation > organelle division > mitochondrion and peroxisome division

Genes assigned to this bin (2):
- LOC100821570 (dynamin-related protein 3A)
- LOC100821795 (dynamin-related protein 3B)
